Organism: Brachypodium stacei
Source: PlantRegMap (part 2 of 2)
Method: promoter motif matches that lie in conserved elements or pass the FunTFBS conservation filter

Targets with a motif in a conserved element, continued:
Brast06G208300, Brast02G203900, Brast01G046900, Brast01G150100, Brast08G026700, Brast02G022900, Brast07G068100, Brast07G076700, Brast04G162400, Brast04G078800, Brast01G343500, Brast04G044700, Brast02G108700, Brast06G235300, Brast04G320500, Brast01G071100, Brast09G122800, Brast01G388000, Brast02G123300, Brast02G354800, Brast01G220200, Brast01G113500, Brast01G126200, Brast05G106700, Brast05G193100,
Brast04G176400, Brast05G251700, Brast01G153000, Brast09G151300, Brast07G167200, Brast02G119800, Brast07G233800, Brast08G126300, Brast05G222100, Brast08G108200, Brast07G010800, Brast01G196200, Brast01G394300, Brast01G398700, Brast01G397900, Brast08G243600, Brast02G266900, Brast04G008700, Brast02G010200, Brast01G374400, Brast03G165200, Brast06G002300, Brast03G307200, Brast08G006200, Brast03G307100,
Brast02G250100, Brast01G035700, Brast06G086200, Brast02G223700, Brast02G024500, Brast02G384600, Brast03G013600, Brast04G115600, Brast09G085600, Brast01G383200, Brast01G321000, Brast09G016400, Brast06G127600, Brast08G042500, Brast06G206300, Brast04G167300, Brast05G186400, Brast08G202500, Brast07G197500, Brast03G301000, Brast03G086900, Brast08G063100, Brast07G055700, Brast08G227200, Brast08G157500,
Brast09G246200, Brast10G008900, Brast07G176400, Brast02G000100, Brast08G134900, Brast05G195200, Brast02G112000, Brast10G064800, Brast03G145300, Brast10G074600, Brast06G089200, Brast02G015300, Brast05G301700, Brast02G061400, Brast01G270000, Brast06G059800, Brast09G123800, Brast03G165100, Brast02G278200, Brast03G189500, Brast04G069000, Brast03G052700, Brast01G138100, Brast07G117500, Brast04G257200,
Brast01G403700, Brast05G012700, Brast09G119800, Brast10G107800, Brast06G017500, Brast07G027100, Brast01G376300, Brast05G168100, Brast01G346100, Brast03G272500, Brast02G123100, Brast09G140700, Brast03G154700, Brast07G230200, Brast01G126900, Brast02G371000, Brast04G056900, Brast08G125300, Brast04G105700, Brast06G199500, Brast09G243300, Brast02G067900, Brast05G026500, Brast04G325400, Brast01G349700,
Brast05G093100, Brast04G073000, Brast10G011400, Brast04G262000, Brast09G104200, Brast01G214200, Brast03G013700, Brast01G207500, Brast05G009400, Brast08G017800, Brast05G276600, Brast03G199300, Brast04G278900, Brast04G257500, Brast10G140100, Brast05G107800, Brast05G131100, Brast07G239600, Brast01G081800, Brast05G149400, Brast06G036400, Brast01G414700, Brast02G116600, Brast07G057000, Brast01G172500,
Brast03G281500, Brast03G200600, Brast01G015800, Brast08G209600, Brast02G082700, Brast01G319600, Brast03G273600, Brast04G114400, Brast05G194600, Brast03G186400, Brast05G018500, Brast10G077900, Brast03G189000, Brast01G265300, Brast04G337300, Brast05G151200, Brast04G119100, Brast06G195000, Brast02G324000, Brast05G235000, Brast04G327400, Brast04G050000, Brast07G220400, Brast10G143000, Brast09G016300,
Brast08G033400, Brast09G106800, Brast08G195700, Brast03G291600, Brast07G151000, Brast02G357000, Brast03G312400, Brast08G180300, Brast01G077000, Brast10G080100, Brast08G137700, Brast09G005700, Brast01G154700, Brast02G384700, Brast07G219000, Brast08G112200, Brast05G279900, Brast05G225800, Brast08G131600, Brast08G180900, Brast01G016600, Brast02G299000, Brast03G050400, Brast07G046700, Brast01G027300,
Brast01G328600, Brast04G163400, Brast09G152100, Brast02G223400, Brast04G062800, Brast01G364400, Brast02G073100, Brast02G068800, Brast05G015600, Brast08G016700, Brast07G206100, Brast01G330500, Brast01G034900, Brast01G413300, Brast01G009500, Brast04G083900, Brast10G154700, Brast06G093800, Brast04G039700, Brast07G087000, Brast08G222900, Brast01G299600, Brast01G413400, Brast03G199600, Brast07G089300,
Brast02G022500, Brast04G311800, Brast04G031600, Brast05G186800, Brast07G216500, Brast02G307300, Brast08G148100, Brast09G096300, Brast01G048800, Brast04G310800, Brast02G323900, Brast04G254900, Brast02G269800, Brast05G152700, Brast02G370800, Brast06G156500, Brast07G172200, Brast02G180800, Brast05G178400, Brast10G148500, Brast01G402000, Brast05G264900, Brast05G197400, Brast04G256100, Brast04G176900,
Brast05G111600, Brast09G172600, Brast08G053500, Brast06G024000, Brast03G087000, Brast02G132000, Brast03G249600, Brast07G042900, Brast01G110000, Brast04G294200, Brast02G144400, Brast01G007400, Brast02G172500, Brast02G148200, Brast04G034100, Brast05G191100, Brast03G184200, Brast07G026900, Brast02G093700, Brast05G198400, Brast04G134800, Brast03G309900, Brast01G153300, Brast02G189700, Brast01G193800,
Brast01G069800, Brast05G221500, Brast06G247200, Brast02G138600, Brast03G175500, Brast04G148200, Brast04G045500, Brast05G110600, Brast08G243100, Brast05G228600, Brast01G124900, Brast03G084500, Brast03G288900, Brast01G007000, Brast10G137000, Brast01G066600, Brast01G203700, Brast06G180700, Brast10G197000, Brast04G081600, Brast02G332800, Brast06G077200, Brast02G091300, Brast01G353100, Brast06G218900,
Brast01G010400, Brast01G324900, Brast09G138500, Brast08G205500, Brast10G016400, Brast02G308600, Brast06G057600, Brast07G232700, Brast01G030600, Brast03G286100, Brast05G196200, Brast08G153700, Brast08G023200, Brast05G292400, Brast08G028500, Brast01G041800, Brast02G335100, Brast02G178000, Brast09G051200, Brast03G308700, Brast02G096600, Brast09G264600, Brast06G182700, Brast10G139700, Brast08G126200,
Brast07G152400, Brast01G136900, Brast02G122000, Brast08G032400, Brast02G365300, Brast03G204200, Brast06G175100, Brast06G168300, Brast01G147100, Brast02G096400, Brast04G064500, Brast10G139000, Brast02G081200, Brast02G168800, Brast04G205100, Brast08G007400, Brast03G117100, Brast10G070700, Brast07G218900, Brast01G232000, Brast04G050100, Brast08G229400, Brast04G062600, Brast01G176000, Brast04G186300,
Brast09G145700, Brast01G314100, Brast04G195700, Brast01G369100, Brast06G082800, Brast02G027100, Brast02G113400, Brast08G057400, Brast02G253900, Brast02G249400, Brast01G071700, Brast03G304900, Brast01G363500, Brast04G209100, Brast03G225700, Brast05G250600, Brast04G191400, Brast01G250800, Brast09G212400, Brast01G319800, Brast07G141000, Brast05G258500, Brast08G004300, Brast01G394200, Brast01G100700,
Brast03G294200, Brast09G244800, Brast08G239400, Brast07G080700, Brast04G172800, Brast09G014600, Brast05G133100, Brast01G356500, Brast01G241200, Brast02G246300, Brast01G056000, Brast05G178700, Brast03G183000, Brast07G149800, Brast09G259400, Brast01G150800, Brast02G155600, Brast04G305300, Brast03G017200, Brast02G002700, Brast01G325000, Brast05G116600, Brast09G245700, Brast04G167400, Brast01G135900,
Brast05G251500, Brast02G105900, Brast01G057700, Brast10G050900, Brast10G021700, Brast06G035600, Brast05G149900, Brast05G153000, Brast02G240100, Brast02G299500, Brast01G394500, Brast05G000600, Brast01G076600, Brast02G156500, Brast07G030100, Brast02G015600, Brast04G078900, Brast07G027000, Brast08G194700, Brast02G388600, Brast10G061400, Brast03G067300, Brast09G174200, Brast07G173900, Brast05G014900,
Brast02G279100, Brast07G236900, Brast02G333100, Brast05G153900, Brast08G046400, Brast03G269000, Brast03G311700, Brast02G359600, Brast08G099300, Brast05G194900, Brast02G273400, Brast04G249200, Brast09G208900, Brast08G071000, Brast08G139600, Brast08G207500, Brast09G149100, Brast01G208200, Brast04G012400, Brast03G240300, Brast04G032100, Brast07G154900, Brast01G013300, Brast01G063000, Brast02G391100,
Brast06G092600, Brast01G029500, Brast09G227900, Brast08G195200, Brast01G406100, Brast02G262900, Brast08G106800, Brast02G031300, Brast08G184200, Brast04G112600, Brast03G297500, Brast02G048900, Brast05G210300, Brast03G092700, Brast06G023700, Brast01G018900, Brast04G150700, Brast07G069200, Brast05G037500, Brast03G127000, Brast04G331500, Brast01G337600, Brast04G175300, Brast06G019300, Brast09G018100,
Brast07G017700, Brast07G114800, Brast01G029600, Brast03G050700, Brast01G142300, Brast05G220000, Brast08G040400, Brast10G011500, Brast09G189300, Brast03G003300, Brast02G112600, Brast02G033200, Brast04G068400, Brast10G174500, Brast06G047100, Brast01G240700, Brast05G210400, Brast02G002300, Brast01G135800, Brast02G189800, Brast01G095800, Brast07G064500, Brast10G015800, Brast10G000500, Brast09G016500,
Brast08G003800, Brast05G176900, Brast04G179300, Brast06G133900, Brast02G265400, Brast07G041600, Brast02G011500, Brast10G130100, Brast08G042600, Brast01G178800, Brast02G157800, Brast05G268200, Brast07G222400, Brast08G163000, Brast08G004200, Brast01G412100, Brast05G252700, Brast01G313700, Brast03G006200, Brast04G174200, Brast02G002400, Brast06G166300, Brast04G169600, Brast05G166700, Brast01G310300,
Brast10G169200, Brast07G089500, Brast02G256900, Brast01G158800, Brast03G279500, Brast05G205800, Brast01G030700, Brast02G046200, Brast08G005100, Brast01G043600, Brast04G063000, Brast09G258800, Brast03G238900, Brast04G115500, Brast05G294600, Brast03G007800, Brast08G086600, Brast03G148000, Brast02G356700, Brast01G049600, Brast04G318300, Brast05G202400, Brast06G087900, Brast02G204700, Brast01G414400,
Brast07G106500, Brast10G200900, Brast03G289000, Brast01G043400, Brast03G147900, Brast08G015200, Brast02G328000, Brast05G059600, Brast05G079600, Brast04G149000, Brast06G247500, Brast08G089400, Brast01G367200, Brast05G109000, Brast06G177100, Brast06G035500, Brast05G145800, Brast01G005300, Brast10G076600, Brast04G005700, Brast05G028600, Brast01G014200, Brast03G279300, Brast04G005300, Brast02G007900,
Brast10G019800, Brast05G030500, Brast03G098800, Brast07G195000, Brast07G092300, Brast07G245500, Brast08G117600, Brast04G087300, Brast02G183000, Brast08G133300, Brast02G371900, Brast09G125400, Brast07G027200, Brast10G170200, Brast02G129300, Brast01G076400, Brast09G250800, Brast10G179500, Brast01G361800, Brast07G204700, Brast02G069100, Brast01G090300, Brast07G245400, Brast01G067400, Brast06G006100,
Brast09G124000, Brast02G002000, Brast08G017600, Brast08G046200, Brast08G107700, Brast02G173800, Brast10G185000, Brast01G105500, Brast01G085700, Brast08G149400, Brast01G080200, Brast04G295200, Brast08G177600, Brast07G192300, Brast01G303200, Brast05G172900, Brast04G326500, Brast07G216800, Brast02G105600, Brast10G128300, Brast07G242400, Brast03G205000, Brast06G031800, Brast07G178600, Brast01G357100,
Brast09G202100, Brast10G171100, Brast02G082800, Brast09G165500, Brast02G272500, Brast02G047800, Brast02G390900, Brast04G034200, Brast06G096200, Brast03G260000, Brast05G076300, Brast01G112100, Brast02G154800, Brast07G189700, Brast01G106800, Brast01G110100, Brast01G014600, Brast01G385700, Brast02G252400, Brast02G011800, Brast01G395500, Brast05G009500, Brast04G080400, Brast02G317000, Brast04G055400,
Brast06G058200, Brast01G015100, Brast02G357500, Brast01G348900, Brast02G389600, Brast07G178900, Brast07G047800, Brast04G140500, Brast10G051900, Brast06G052600, Brast02G272800, Brast05G222900, Brast07G019200, Brast03G206900, Brast04G086000, Brast03G308800, Brast06G009200, Brast05G085600, Brast07G050000, Brast07G010700, Brast07G050100, Brast02G169300, Brast01G028400, Brast08G029900, Brast04G286200,
Brast09G236200, Brast03G183500, Brast08G052800, Brast06G241100, Brast08G199300, Brast07G225200, Brast04G033700, Brast04G096100, Brast08G095600, Brast02G254100, Brast06G035800, Brast10G022800, Brast05G122800, Brast02G281900, Brast04G106100, Brast09G076300, Brast02G015700, Brast02G285600, Brast03G261300, Brast06G231600, Brast01G191000, Brast06G086700, Brast01G377200, Brast01G180100, Brast03G043200,
Brast02G227000, Brast07G151200, Brast02G055700, Brast08G054300, Brast03G159200, Brast06G086500, Brast03G305000, Brast02G030400, Brast06G064000, Brast09G098900, Brast03G281600, Brast09G076600, Brast08G223500, Brast04G286100, Brast05G103600, Brast08G063200, Brast06G208500, Brast01G128400, Brast08G070400, Brast08G244100, Brast09G055500, Brast04G117000, Brast04G102800, Brast01G103600, Brast02G236200,
Brast03G164600, Brast07G201400, Brast05G013100, Brast04G331600, Brast04G120800, Brast05G005600, Brast05G149600, Brast07G089800, Brast05G201100, Brast04G061000, Brast04G238900, Brast09G063600, Brast07G017100, Brast01G076000, Brast02G381700, Brast04G312500, Brast01G112000, Brast02G250300, Brast03G056500, Brast06G174600, Brast01G379700, Brast04G315600, Brast02G129100, Brast02G009000, Brast03G231500,
Brast05G266000, Brast04G032000, Brast04G108200, Brast04G103800, Brast03G295700, Brast01G406200, Brast02G115100, Brast02G057000, Brast07G091400, Brast02G066200, Brast04G207500, Brast01G191400, Brast05G028300, Brast02G366900, Brast06G178700, Brast04G295400, Brast01G374600, Brast01G222600, Brast04G082400, Brast01G049500, Brast01G011400, Brast01G047400, Brast09G172000, Brast01G099600, Brast01G141900,
Brast02G388700, Brast05G046000, Brast05G023400, Brast06G035700, Brast04G004400, Brast01G118600, Brast01G151800, Brast04G010100, Brast05G109800, Brast08G092800, Brast07G153100, Brast01G167300, Brast04G117500, Brast04G114500, Brast06G121400, Brast02G134600, Brast08G211300, Brast04G121400, Brast06G008500, Brast01G315400, Brast04G074700, Brast07G064700, Brast02G060500, Brast07G206000, Brast03G173400,
Brast03G220900, Brast02G308000, Brast01G097500, Brast08G028000, Brast01G050200, Brast01G099100, Brast10G096300, Brast07G041500, Brast01G097000, Brast01G182500, Brast07G012100, Brast04G107900, Brast03G250500, Brast08G124700, Brast05G040400, Brast02G017800, Brast07G190900, Brast04G311900, Brast01G372700, Brast10G014800, Brast02G140200, Brast05G005400, Brast01G227300, Brast05G184100, Brast06G072000,
Brast07G232800, Brast07G182600, Brast01G152900, Brast01G045900, Brast04G278500, Brast01G022300, Brast06G170800, Brast01G120500, Brast07G200900, Brast10G035600, Brast04G239400, Brast01G029400, Brast01G386200, Brast01G367700, Brast07G117700, Brast06G078700, Brast08G060800, Brast01G010200, Brast05G252800, Brast08G115300, Brast07G200800, Brast04G044200, Brast01G383300, Brast02G271700, Brast10G010500,
Brast03G102200, Brast07G098600, Brast07G204000, Brast04G192000, Brast02G009300, Brast02G300800, Brast05G047400, Brast05G069900, Brast01G019400, Brast04G242600, Brast01G100400, Brast03G113700, Brast09G206500, Brast04G191300, Brast04G010400, Brast04G228100, Brast04G007900, Brast01G008000, Brast04G269300, Brast10G165000, Brast01G011600, Brast04G118900, Brast08G194000, Brast05G214400, Brast01G323500,
Brast02G101000, Brast10G187500, Brast07G244900, Brast09G240300, Brast03G000100, Brast04G098000, Brast08G122000, Brast03G143300, Brast09G045100, Brast05G129200, Brast02G254900, Brast08G028100, Brast02G229200, Brast07G010600, Brast03G148300, Brast04G160300, Brast05G108000, Brast01G358100, Brast07G175100, Brast01G366800, Brast04G307000, Brast06G093400, Brast02G179700, Brast07G245000, Brast08G214600,
Brast07G242500, Brast04G184900, Brast04G022800, Brast10G189800, Brast06G015100, Brast08G117400, Brast02G162400, Brast02G188600, Brast10G019200, Brast02G393700, Brast02G001500, Brast04G322000, Brast04G172400, Brast01G073000, Brast10G026000, Brast05G247800, Brast05G122400, Brast04G287400, Brast03G134100, Brast07G104200, Brast01G295000, Brast06G230700, Brast08G095400, Brast05G237600, Brast03G194600,
Brast02G038600, Brast05G122300, Brast01G149500, Brast01G209700, Brast04G299500, Brast06G130600, Brast02G333300, Brast06G038800, Brast04G153500, Brast02G176900, Brast02G190000, Brast06G129000, Brast05G175300, Brast05G157400, Brast09G134600, Brast10G000600, Brast03G190300, Brast09G234000, Brast08G211900, Brast02G390700, Brast07G196400, Brast04G316300, Brast04G335200, Brast04G144700, Brast06G228300,
Brast01G225200, Brast08G074000, Brast04G287500, Brast08G013700, Brast05G156600, Brast09G138600, Brast09G045400, Brast03G011900, Brast08G117200, Brast07G235100, Brast02G146000, Brast04G218400, Brast02G391200, Brast09G163800, Brast01G089100, Brast05G023500, Brast01G107200, Brast05G133000

Regulon: Brast09G162700 targets
